Organism: Candidatus Velamenicoccus archaeovorus. Proteins placed by automatic annotation (unreviewed entries).

Member: ribonucleoside-diphosphate reductase (EC 1.17.4.1). Genes: BU251_07050 (A0A410P5L9)
  a 2'-deoxyribonucleoside 5'-diphosphate + [thioredoxin]-disulfide + H2O = a ribonucleoside 5'-diphosphate + [thioredoxin]-dithiol [RHEA:23252]

Pathway: DNA replication (genetic information processing) in Candidatus Velamenicoccus archaeovorus.
